Pyrimidine metabolism in Sphingobacterium wenxiniae DSM 22789
Subsystem of EMBL GEMs Sphingobacterium wenxiniae DSM 22789, a genome-scale metabolic model of Sphingobacterium wenxiniae DSM 22789. It holds 4 reactions and 3 genes.
The model file names no subsystems; reactions are grouped by the subsystem or pathway that their identifiers have in BiGG, VMH, KEGG or MetaCyc, so a group may be only a fragment of its pathway.

reaction | equation | compartment | EC | gene rule | PMID
DCTPD2: DCTP deaminase | CTP + H+ + H2O => Ammonium + UTP | cytosol | 3.5.4.13 | WP_093366594.1 | -
ITCY: ITP:cytidine 5'-phosphotransferase | Cytidine + ITP => CMP + H+ + IDP | cytosol | 2.7.1.48 | WP_093365154.1 | -
PYK5: Pyruvate kinase(5) | H+ + IDP + Phosphoenolpyruvate => ITP + Pyruvate | cytosol | 2.7.1.40 | WP_093364219.1 | -
URIK3: Uridine kinase (ITP:Uridine) | ITP + Uridine => H+ + IDP + UMP | cytosol | 2.7.1.48 | WP_093365154.1 | -